Type II interferon signaling
Organism: Equus caballus. WikiPathways WP619.
This pathway was inferred from Homo sapiens pathway WP619.gpml (WP619_r137117) with a 94.0% conversion rate.
Classified as: Jak-Stat signaling pathway; type II interferon signaling pathway

Adapted from Raza et al. (2008). This pathway is initiated by IFNG binding to its receptor and a subsequent phosphorylation cascade involving a number of the JAK and STAT family of proteins. Several transcriptionally active complexes are formed (STAT1 homodimer, ISGF3 complex, STAT1:STAT1:IRF9 complex) and the pathway culminates with the transcriptional activation of target genes. [1]

Proteins on this pathway have targeted assays available via the CPTAC Assay Portal.

Interactions (the order is not curated; it follows the arrows of the diagram):
1. IFNGR1 -> B
2. B -> IFNGR2:JAK1:IFNGR1:JAK2 complex
3. IRF2 -> IFN-ALPHA2
4. IRF2 -> IFNB1
5. IRF2 -> HLA-B
6. IRF2 -> NOS2
7. IRF2 -> OR
8. IRF2 -> HIST2H4
9. IRF2 -> PSMB9
10. IRF2 -> GBP5 (LOC100052081)
11. IRF2 -> TAP1
12. IRF2 -> CIITA
13. OR -> P
14. OR -> &
15. P -> IRF8
16. IRF8 -> HLA-B
17. IRF8 -> OR
18. IRF8 -> &
19. IRF8 -> IFI6
20. OR -> OAS1
21. & -> OR
22. OR -> ISG15
23. & -> IL1B
24. & -> CYBB
25. IFNGR2 -> B
26. JAK1 -> B
27. IRF9 -> B
28. B -> 2xSTAT1:IRF9 complex
29. 2xSTAT1:IRF9 complex -> T
30. T -> 2xSTAT1:IRF9 complex
31. 2xSTAT1:IRF9 complex -> OR
32. OR -> IFN-ALPHA2
33. OR -> IFNB1
34. B -> STAT1:2xIRF9:STAT2 complex
35. STAT1:2xIRF9:STAT2 complex -> T
36. T -> 2xIRF9:STAT1:STAT2 complex
37. 2xIRF9:STAT1:STAT2 complex -> OR
38. 2xIRF9:STAT1:STAT2 complex -> EIF2AK2
39. 2xIRF9:STAT1:STAT2 complex -> CXCL10
40. 2xIRF9:STAT1:STAT2 complex -> IFIT2 (LOC100071611)
41. JAK2 -> B
42. IFNG -> O
43. O -> 2xIFNG complex
44. 2xIFNG complex -> B
45. B -> IFNG:JAK1:JAK2:IFNGR1:IFNGR2 complex
46. IFNG:JAK1:JAK2:IFNGR1:IFNGR2 complex -> AP
47. AP -> [P] (IFNGR2:IFNGR1:JAK1:JAK2:IFNG complex)
48. [P] (IFNGR2:IFNGR1:JAK1:JAK2:IFNG complex) -> -P
49. [P] (IFNGR2:IFNGR1:JAK1:JAK2:IFNG complex) -> P
50. -P -> IFNG:JAK1:JAK2:IFNGR1:IFNGR2 complex
51. P -> STAT1
52. STAT1 -> B
53. STAT1 -> O
54. B -> STAT1:STAT2 complex
55. STAT1:STAT2 complex -> B
56. O -> 2xSTAT1 complex
57. 2xSTAT1 complex -> B
58. 2xSTAT1 complex -> P
59. P -> [P] (2xSTAT1 complex)
60. [P] (2xSTAT1 complex) -> T
61. T -> [P] (2xSTAT1 complex)
62. [P] (2xSTAT1 complex) -> P
63. P -> [P] [P] (2xSTAT1 complex)
64. [P] [P] (2xSTAT1 complex) -> IRF1
65. [P] [P] (2xSTAT1 complex) -> CXCL9
66. [P] [P] (2xSTAT1 complex) -> ICAM1
67. STAT2 [P] -> B
68. IRF8 -> P
69. SOCS3 -> OR
70. OR -> AP
71. SOCS1 -> OR
72. IRF4 -> &
73. SPI1 -> &
74. STAT1 -> P
75. PTPN11 -> -P
76. PTP -> P
77. PRKCD -> P

Genes and proteins (35): STAT2 [P], IFNG, STAT1, SPI1, OAS1, IRF9, IRF8, JAK2, JAK1, CXCL9, STAT2, IFN-ALPHA2, SOCS1, CYBB, PTPN11, ICAM1, IRF2, IFNGR2, LOC100052081, TAP1, IFNGR1, IFNB1, IL1B, EIF2AK2, ISG15, NOS2, IFI6, IRF1, CXCL10, PSMB9, SOCS3, PRKCD, IRF4, LOC100071611, CIITA

Diagram labels: Cytoplasm; Nucleus; Extracellular space; Plasma membrane
References:
- Raza S et al. (2008) A logic-based diagram of signalling pathways central to macrophage activation. BMC Syst Biol. PMID 18433497